# Propanoate metabolism - Symbiobacterium thermophilum
KEGG pathway sth00640
Organism: Symbiobacterium thermophilum (Prokaryotes > Bacteria > Clostridia > Symbiobacterium)
Projected from a reference pathway through KEGG orthologs, so not all of it need apply to this organism.
Class: Metabolism > Carbohydrate metabolism

Propanoyl-CoA metabolism, propanoyl-CoA => succinyl-CoA (module M00741, partly present):
(1) Propanoyl-CoA => (S)-Methylmalonyl-CoA. Reaction R01859. No gene is listed for this step.
(2) (S)-Methylmalonyl-CoA <=> (R)-Methylmalonyl-CoA. (R)-Methylmalonyl-CoA <=> (S)-Methylmalonyl-CoA (R02765, EC 5.1.99.1). Catalysed by methylmalonyl-CoA/ethylmalonyl-CoA epimerase: STH1188.
(3) (R)-Methylmalonyl-CoA <=> Succinyl-CoA (R00833, EC 5.4.99.2). Catalysed by methylmalonyl-CoA mutase, N-terminal domain: STH1186, STH2466; methylmalonyl-CoA mutase, C-terminal domain: STH1187, STH2465.

Further reactions:
- Propenoyl-CoA <=> 3-Hydroxypropionyl-CoA. 3-Hydroxypropionyl-CoA <=> Propenoyl-CoA + H2O (R03045, EC 4.2.1.17). Catalysed by enoyl-CoA hydratase: STH212.
- (Z)-But-2-ene-1,2,3-tricarboxylate <=> (2S,3R)-3-Hydroxybutane-1,2,3-tricarboxylate. (2S,3R)-3-Hydroxybutane-1,2,3-tricarboxylate <=> (Z)-But-2-ene-1,2,3-tricarboxylate + H2O (R04425, EC 4.2.1.99). Catalysed by aconitate hydratase A / 2-methylisocitrate dehydratase: STH3164.
- (2S,3R)-3-Hydroxybutane-1,2,3-tricarboxylate <=> Succinate. (2S,3R)-3-Hydroxybutane-1,2,3-tricarboxylate <=> Pyruvate + Succinate (R00409, EC 4.1.3.30). Catalysed by isocitrate/methylisocitrate lyase: STH590.
- Propanoyl-CoA <=> Propionyladenylate. Propionyladenylate + CoA <=> AMP + Propanoyl-CoA (R00926, EC 6.2.1.1). Catalysed by acetyl-CoA synthetase: STH1025, STH2321, STH881.
- Propionyladenylate <=> Propanoate. ATP + Propanoate <=> Diphosphate + Propionyladenylate (R01354, EC 6.2.1.1). Catalysed by acetyl-CoA synthetase: STH1025, STH2321, STH881.
- Propanoyl-CoA => 2-Oxobutanoate. 2 Oxidized ferredoxin + 2-Oxobutanoate + CoA <=> 2 Reduced ferredoxin + Propanoyl-CoA + CO2 + 2 H+ (R01199, EC 1.2.7.1). Catalysed by pyruvate ferredoxin oxidoreductase alpha subunit: STH3262; pyruvate ferredoxin oxidoreductase gamma subunit: STH3264.
- Propanoyl phosphate <=> Propanoyl-CoA. Propanoyl-CoA + Orthophosphate <=> Propanoyl phosphate + CoA (R00921, EC 2.3.1.8). Catalysed by putative phosphotransacetylase: STH2526.
- 2-Oxobutanoate <=> Propanoyl-CoA. 2-Oxobutanoate + CoA <=> Propanoyl-CoA + Formate (R06987, EC 2.3.1.54). Catalysed by formate C-acetyltransferase: STH115.
- Thiamin diphosphate + 2-Oxobutanoate => 2-(alpha-Hydroxypropyl)thiamine diphosphate. 2-Oxobutanoate + Thiamin diphosphate <=> 2-(alpha-Hydroxypropyl)thiamine diphosphate + CO2 (R10996, EC 1.2.4.4). Catalysed by 2-oxoisovalerate dehydrogenase E1 component subunit alpha: STH2162, STH583; 2-oxoisovalerate dehydrogenase E1 component subunit beta: STH2161.
- 2-(alpha-Hydroxypropyl)thiamine diphosphate + Enzyme N6-(lipoyl)lysine <=> Enzyme N6-(S-propyldihydrolipoyl)lysine + Thiamin diphosphate (R10997, EC 1.2.4.4). Catalysed by 2-oxoisovalerate dehydrogenase E1 component subunit alpha: STH2162, STH583; 2-oxoisovalerate dehydrogenase E1 component subunit beta: STH2161.
- Enzyme N6-(S-propyldihydrolipoyl)lysine => Enzyme N6-(dihydrolipoyl)lysine + Propanoyl-CoA. Propanoyl-CoA + Enzyme N6-(dihydrolipoyl)lysine <=> CoA + Enzyme N6-(S-propyldihydrolipoyl)lysine (R10998, EC 2.3.1.168). Catalysed by 2-oxoisovalerate dehydrogenase E2 component (dihydrolipoyl transacylase): STH2160.
- Enzyme N6-(dihydrolipoyl)lysine => Enzyme N6-(lipoyl)lysine. Enzyme N6-(dihydrolipoyl)lysine + NAD+ <=> Enzyme N6-(lipoyl)lysine + NADH + H+ (R07618, EC 1.8.1.4). Catalysed by dihydrolipoyl dehydrogenase: STH2163, STH414.
- Propanoate <=> Propanoyl phosphate. ATP + Propanoate <=> ADP + Propanoyl phosphate (R01353, EC 2.7.2.1). Catalysed by acetate kinase: STH2585.
- beta-Alanine <=> 3-Oxopropanoate. beta-Alanine + 2-Oxoglutarate <=> 3-Oxopropanoate + L-Glutamate (R00908, EC 2.6.1.19). Catalysed by 4-aminobutyrate aminotransferase / (S)-3-amino-2-methylpropionate transaminase / 5-aminovalerate transaminase: STH616.
- Acetyl-CoA => Malonyl-CoA. ATP + Acetyl-CoA + HCO3- <=> ADP + Orthophosphate + Malonyl-CoA (R00742, EC 6.4.1.2). Catalysed by acetyl-CoA carboxylase, biotin carboxylase subunit: STH1191; acetyl-CoA carboxylase biotin carboxyl carrier protein: STH1190, STH1572.
- Succinate <=> Succinyl-CoA. ATP + Succinate + CoA <=> ADP + Orthophosphate + Succinyl-CoA (R00405, EC 6.2.1.5). Catalysed by succinyl-CoA synthetase alpha subunit: STH2532; succinyl-CoA synthetase beta subunit: STH2533.
- Glycerone phosphate => Methylglyoxal. Glycerone phosphate <=> Methylglyoxal + Orthophosphate (R01016, EC 4.2.3.3). Catalysed by methylglyoxal synthase: STH1646.
- Hydroxyacetone => Propane-1,2-diol. Propane-1,2-diol + NAD+ <=> Hydroxyacetone + NADH + H+ (R10717, EC 1.1.1.6). Catalysed by glycerol dehydrogenase: STH1267.
- (S)-Lactaldehyde <=> Methylglyoxal. (S)-Lactaldehyde + NAD+ <=> Methylglyoxal + NADH + H+ (R10715, EC 1.1.1.6). Catalysed by glycerol dehydrogenase: STH1267.
